Organism: Hordeum vulgare
Source: MapMan bin assignment (PLAZA 5.0)

Genes assigned to this bin (2):
- Horvu_MOREX_6H01G229300
- Horvu_MOREX_6H01G229200

MapMan bin: External stimuli response > symbiont > symbiosis signalling pathway > LysM receptor kinase (NFR1/LYK3)
Identifier: 26.10.1.1
Parent bin: External stimuli response > symbiont > symbiosis signalling pathway
